LPS lipid A biosynthesis in Delftia lacustris

Class: Bacterial outer membrane biogenesis. Proteins placed by automatic annotation (unreviewed entries).

Member: UDP-N-acetylglucosamine diphosphorylase (EC 2.7.7.23); glucosamine-1-phosphate N-acetyltransferase (EC 2.3.1.157). Genes: glmU (I6G47_26070, A0A7T2YQU9)
  N-acetyl-alpha-D-glucosamine 1-phosphate + UTP + H(+) = UDP-N-acetyl-alpha-D-glucosamine + diphosphate [RHEA:13509]
  alpha-D-glucosamine 1-phosphate + acetyl-CoA = N-acetyl-alpha-D-glucosamine 1-phosphate + CoA + H(+) [RHEA:13725]
Member: UDP-3-O-(3-hydroxymyristoyl)glucosamine N-acyltransferase (EC 2.3.1.191). Genes: lpxD (I6G47_31385, A0A1H3K5I2)
  a UDP-3-O-[(3R)-3-hydroxyacyl]-alpha-D-glucosamine + a (3R)-hydroxyacyl-[ACP] = a UDP-2-N,3-O-bis[(3R)-3-hydroxyacyl]-alpha-D-glucosamine + holo-[ACP] + H(+) [RHEA:53836]
Member: lipid-A-disaccharide synthase (EC 2.4.1.182). Genes: lpxB (I6G47_31400, A0A1H3K5T4)
  a lipid X + a UDP-2-N,3-O-bis[(3R)-3-hydroxyacyl]-alpha-D-glucosamine = a lipid A disaccharide + UDP + H(+) [RHEA:67828]
